Organism: Calamus simplicifolius
Source: MapMan bin assignment (PLAZA 5.0)

Genes assigned to this bin (1):
- CALSI_Maker00012013

MapMan bin: Coenzyme metabolism > FMN/FAD biosynthesis > monofunctional GTP cyclohydrolase II (RibA)
Identifier: 7.10.2
Parent bin: Coenzyme metabolism > FMN/FAD biosynthesis
